Gamma-glutamyl cycle

Organism: Pistacia vera
Source: Plant Reactome R-PVE-1119342

Inferred computationally, by protein orthology, from the curated rice pathway; names of forms and residue numbers follow that pathway's proteins.

Parent pathway: Cofactor biosyntheses

Steps (the source gives no order):

Step 1: 5-oxoprolinase (ATP-hydrolysing)
Equation: OPRO + H2O + ATP -> L-Glu + Pi + ADP
Compartment: cytosol
Catalysed by: LOC116134423, 5-oxoprolinase (ATP-hydrolyzing) activity (EC 3.5.2.9)
Where:
  OPRO = 5-oxo-L-prolinate
  L-Glu = L-glutamate(1-)

Step 2: glutathione synthetase
Equation: gGluCys + ATP + Gly -> GSH + Pi + ADP
Compartment: cytosol
Catalysed by: Homologues of glutathione synthetase (LOC_OS12G34380.1), glutathione synthase activity (EC 6.3.2.3)
Where:
  gGluCys = L-gamma-glutamyl-L-cysteinate(1-)
  Gly = glycine zwitterion
  GSH = glutathionate(1-)
  Homologues of glutathione synthetase (LOC_OS12G34380.1) = any of LOC116134865, EVM0011692

Participating genes (3): EVM0011692, LOC116134423, LOC116134865